Glycerophospholipid metabolism in Fructobacillus pseudoficulneus

Class: Membrane lipid metabolism. Proteins placed by automatic annotation (unreviewed entries).

Member: glycerol-3-phosphate dehydrogenase [NAD(P)(+)] (EC 1.1.1.94); glycerol-3-phosphate dehydrogenase (NAD(+)) (EC 1.1.1.8). Genes: gpsA (FPFC_022480, A0A3F3GX82)
  sn-glycerol 3-phosphate + NAD(+) = dihydroxyacetone phosphate + NADH + H(+) [RHEA:11092]
  sn-glycerol 3-phosphate + NADP(+) = dihydroxyacetone phosphate + NADPH + H(+) [RHEA:11096]
